Valine, leucine, and isoleucine metabolism in Serratia marcescens UCI88
Subsystem of AGORA2 Serratia marcescens UCI88, a genome-scale metabolic model of Serratia marcescens UCI88, version 2.01. It holds 29 reactions and 31 genes.

1. (R)-2,3-Dihydroxy-3-methylpentanoate:NADP+ oxidoreductase, EC 1.1.1.86
   (R)-2,3-Dihydroxy-3-methylpentanoate + Nicotinamide adenine dinucleotide phosphate ⇌ (R)-3-Hydroxy-3-methyl-2-oxopentanoate + proton + Nicotinamide adenine dinucleotide phosphate - reduced  (cytosol)
   Genes: Serratia_marcescens_UCI88__.RAST.CDS.4806

2. (S)-2-Aceto-2-hydroxybutanoate isomerase, EC 1.1.1.86, 5.4.99.3
   (S)-2-Aceto-2-hydroxybutanoate ⇌ (R)-3-Hydroxy-3-methyl-2-oxopentanoate  (cytosol)
   Genes: Serratia_marcescens_UCI88__.RAST.CDS.4806

3. acyl-CoA dehydrogenase (Isobutiryl-CoA), EC 1.3.8.1
   2 isobutyryl-CoA(4-) + O2 → 2 2-Methylprop-2-enoyl-CoA + 2 Water  (cytosol)
   Genes: Serratia_marcescens_UCI88__.RAST.CDS.824

4. dihydroxy-acid dehydratase (2,3-dihydroxy-3-methylbutanoate), EC 4.2.1.9
   (R)-2,3-Dihydroxy-3-methylbutanoate → 3-methyl-2-oxobutanoate + Water  (cytosol)
   Genes: Serratia_marcescens_UCI88__.RAST.CDS.4811

5. 3-methyl-2-oxobutanoate synthase, EC 2.3.3.13, 4.1.3.12
   3-Carboxy-3-hydroxy-4-methylpentanoate + Coenzyme A + proton ⇌ 3-methyl-2-oxobutanoate + Acetyl-CoA + Water  (cytosol)
   Genes: Serratia_marcescens_UCI88__.RAST.CDS.1831 or Serratia_marcescens_UCI88__.RAST.CDS.678

6. Valine Transaminase, EC 2.6.1.42, 2.6.1.6
   2-Oxoglutarate + L-valine ⇌ 3-methyl-2-oxobutanoate + L-glutamate  (cytosol)
   Genes: Serratia_marcescens_UCI88__.RAST.CDS.4812

7. Valine-pyruvate aminotransferase, reversible, EC 2.6.1.66
   Pyruvate + L-valine ⇌ 3-methyl-2-oxobutanoate + L-alanine  (cytosol)
   Genes: Serratia_marcescens_UCI88__.RAST.CDS.47

8. Isoleucine Transaminase, EC 2.6.1.42
   2-Oxoglutarate + L-isoleucine ⇌ 3-methyl-2-oxopentanoate + L-glutamate  (cytosol)
   Genes: Serratia_marcescens_UCI88__.RAST.CDS.4812

9. 2-oxoisovalerate dehydrogenase (acylating; 3-methyl-2-oxopentanoate), EC 1.2.1.25
   3-methyl-2-oxopentanoate + Coenzyme A + Nicotinamide adenine dinucleotide → 2-methylbutanoyl-CoA(4-) + Carbon dioxide + Nicotinamide adenine dinucleotide - reduced  (cytosol)

10. (S)-2-methylbutanoyl-CoA:oxygen 2,3-oxidoreductase, EC 1.3.8.1
   2 2-methylbutanoyl-CoA(4-) + O2 → 2 2-methylcrotonoyl-CoA(4-) + 2 Water  (cytosol)
   Genes: Serratia_marcescens_UCI88__.RAST.CDS.824

11. Leucine Transaminase, EC 2.6.1.42, 2.6.1.6, 2.6.1.67
   2-Oxoglutarate + L-leucine ⇌ 4-methyl-2-oxopentanoate + L-glutamate  (cytosol)
   Genes: Serratia_marcescens_UCI88__.RAST.CDS.4812

12. 2-oxoisovalerate dehydrogenase (acylating; 4-methyl-2-oxopentaoate), EC 1.2.1.25
   4-methyl-2-oxopentanoate + Coenzyme A + Nicotinamide adenine dinucleotide ⇌ Carbon dioxide + Isovaleryl-CoA + Nicotinamide adenine dinucleotide - reduced  (cytosol)

13. Dihydroxy-acid dehydratase (2,3-dihydroxy-3-methylpentanoate), EC 4.2.1.9
   (R)-2,3-Dihydroxy-3-methylpentanoate → 3-methyl-2-oxopentanoate + Water  (cytosol)
   Genes: Serratia_marcescens_UCI88__.RAST.CDS.4811

14. 3 hydroxyisobutyrate dehydrogenase, EC 1.1.1.31
   3-hydroxy-2-methylpropanoate + Nicotinamide adenine dinucleotide → 2-methyl-3-oxopropanoate + proton + Nicotinamide adenine dinucleotide - reduced  (cytosol)
   Genes: Serratia_marcescens_UCI88__.RAST.CDS.3515 or Serratia_marcescens_UCI88__.RAST.CDS.239 or Serratia_marcescens_UCI88__.RAST.CDS.1785 or Serratia_marcescens_UCI88__.RAST.CDS.513

15. methylmalonate-semialdehyde dehydrogenase, EC 1.2.1.27
   2-methyl-3-oxopropanoate + Coenzyme A + Nicotinamide adenine dinucleotide → Carbon dioxide + Nicotinamide adenine dinucleotide - reduced + Propanoyl-CoA  (cytosol)
   Genes: Serratia_marcescens_UCI88__.RAST.CDS.4729 or Serratia_marcescens_UCI88__.RAST.CDS.531

16. 3-isopropylmalate dehydrogenase (EC 1.1.1.85)
   3-Carboxy-2-hydroxy-4-methylpentanoate + Nicotinamide adenine dinucleotide ⇌ 3-Carboxy-4-methyl-2-oxopentanoate + proton + Nicotinamide adenine dinucleotide - reduced  (cytosol)
   Genes: Serratia_marcescens_UCI88__.RAST.CDS.677

17. 2-Oxo-4-methyl-3-carboxypentanoate decarboxylation, EC 1.1.1.85
   3-Carboxy-4-methyl-2-oxopentanoate + proton → 4-methyl-2-oxopentanoate + Carbon dioxide  (cytosol)

18. 3-isopropylmalate dehydratase, EC 4.2.1.33
   3-Carboxy-2-hydroxy-4-methylpentanoate ⇌ 2-Isopropylmaleate + Water  (cytosol)
   Genes: Serratia_marcescens_UCI88__.RAST.CDS.675 or Serratia_marcescens_UCI88__.RAST.CDS.676 or (Serratia_marcescens_UCI88__.RAST.CDS.675 and Serratia_marcescens_UCI88__.RAST.CDS.676)

19. 2-isopropylmalate hydratase, EC 4.2.1.33
   2-Isopropylmaleate + Water ⇌ 3-Carboxy-3-hydroxy-4-methylpentanoate  (cytosol)
   Genes: Serratia_marcescens_UCI88__.RAST.CDS.675 or Serratia_marcescens_UCI88__.RAST.CDS.676 or (Serratia_marcescens_UCI88__.RAST.CDS.675 and Serratia_marcescens_UCI88__.RAST.CDS.676)

20. ketol-acid reductoisomerase (2,3-dihydroxy-3-methylbutanoate), EC 1.1.1.86
   (R)-2,3-Dihydroxy-3-methylbutanoate + Nicotinamide adenine dinucleotide phosphate ⇌ (S)-2-Acetolactate + proton + Nicotinamide adenine dinucleotide phosphate - reduced  (cytosol)
   Genes: Serratia_marcescens_UCI88__.RAST.CDS.4806

21. 2-Acetolactate pyruvate-lyase (carboxylating), EC 2.2.1.6
   (S)-2-Acetolactate + Thiamine diphosphate ⇌ Hydroxy ethyl Thiamin diphosphate + Pyruvate  (cytosol)
   Genes: ((Serratia_marcescens_UCI88__.RAST.CDS.667 or Serratia_marcescens_UCI88__.RAST.CDS.681 or Serratia_marcescens_UCI88__.RAST.CDS.4814) and (Serratia_marcescens_UCI88__.RAST.CDS.666 or Serratia_marcescens_UCI88__.RAST.CDS.682 or Serratia_marcescens_UCI88__.RAST.CDS.4813)) or Serratia_marcescens_UCI88__.RAST.CDS.3587

22. (S)-2-Aceto-2-hydroxybutanoate pyruvate-lyase (carboxylating), EC 2.2.1.6
   2-Oxobutanoate + Hydroxy ethyl Thiamin diphosphate ⇌ (S)-2-Aceto-2-hydroxybutanoate + Thiamine diphosphate  (cytosol)
   Genes: (Serratia_marcescens_UCI88__.RAST.CDS.667 or Serratia_marcescens_UCI88__.RAST.CDS.681 or Serratia_marcescens_UCI88__.RAST.CDS.4814) and (Serratia_marcescens_UCI88__.RAST.CDS.666 or Serratia_marcescens_UCI88__.RAST.CDS.682 or Serratia_marcescens_UCI88__.RAST.CDS.4813)

23. pyruvatethiamin diphosphate acetaldehydetransferase, EC 2.2.1.6
   proton + Pyruvate + Thiamine diphosphate → Carbon dioxide + Hydroxy ethyl Thiamin diphosphate  (cytosol)
   Genes: (Serratia_marcescens_UCI88__.RAST.CDS.901 or Serratia_marcescens_UCI88__.RAST.CDS.3566) or ((Serratia_marcescens_UCI88__.RAST.CDS.4814 or Serratia_marcescens_UCI88__.RAST.CDS.681 or Serratia_marcescens_UCI88__.RAST.CDS.667) and (Serratia_marcescens_UCI88__.RAST.CDS.4813 or Serratia_marcescens_UCI88__.RAST.CDS.682 or Serratia_marcescens_UCI88__.RAST.CDS.666)) or Serratia_marcescens_UCI88__.RAST.CDS.3587 or Serratia_marcescens_UCI88__.RAST.CDS.4197

24. Lipoamide synthase, EC 1.2.4.1
   S-Acetyldihydrolipoamide + Thiamine diphosphate → Hydroxy ethyl Thiamin diphosphate + lipoamide  (cytosol)
   Genes: Serratia_marcescens_UCI88__.RAST.CDS.4197

25. (S)-2-Acetolactate isomerase, EC 5.4.99.3, 1.1.1.86
   (S)-2-Acetolactate ⇌ 2-Oxo-3-hydroxyisovalerate  (cytosol)
   Genes: Serratia_marcescens_UCI88__.RAST.CDS.4806

26. ketol-acid reductoisomerase (2,3-dihydroxy-3-methylbutanoate), EC 1.1.1.86
   (R)-2,3-Dihydroxy-3-methylbutanoate + Nicotinamide adenine dinucleotide phosphate ⇌ 2-Oxo-3-hydroxyisovalerate + proton + Nicotinamide adenine dinucleotide phosphate - reduced  (cytosol)
   Genes: Serratia_marcescens_UCI88__.RAST.CDS.4806

27. 2-Methylacetyl-CoA thiolase, EC 2.3.1.16
   2-methylacetoacetyl-CoA(4-) + Coenzyme A → Acetyl-CoA + Propanoyl-CoA  (cytosol)
   Genes: Serratia_marcescens_UCI88__.RAST.CDS.3516 or Serratia_marcescens_UCI88__.RAST.CDS.512 or Serratia_marcescens_UCI88__.RAST.CDS.238

28. methylmalonate-semialdehyde dehydrogenase (malonic semialdehyde), EC 1.2.1.27
   Coenzyme A + 3-oxopropanoate + Nicotinamide adenine dinucleotide → Acetyl-CoA + Carbon dioxide + Nicotinamide adenine dinucleotide - reduced  (cytosol)
   Genes: Serratia_marcescens_UCI88__.RAST.CDS.4729 or Serratia_marcescens_UCI88__.RAST.CDS.531

29. 3-oxoacid CoA-transferase (Succinyl-CoA: acetoacetate), EC 2.8.3.5
   Acetoacetate + Succinyl-CoA → Acetoacetyl-CoA + Succinate  (cytosol)
   Genes: Serratia_marcescens_UCI88__.RAST.CDS.511 or Serratia_marcescens_UCI88__.RAST.CDS.510